EMBL GEMs Sulfitobacter mediterraneus KCTC 32188: Glutamate metabolism
Organism: Sulfitobacter mediterraneus KCTC 32188
5 reactions and 7 genes.
The model file names no subsystems; reactions are grouped by the subsystem or pathway that their identifiers have in BiGG, VMH, KEGG or MetaCyc, so a group may be only a fragment of its pathway.

reaction | equation | compartment | EC | gene rule | PMID
Glutamine synthetase | ATP + L-Glutamate + Ammonium => ADP + L-Glutamine + H+ + Phosphate | cytosol | 6.3.1.2 | WP_025047654.1 or WP_025048459.1 or glnA | -
Glutaminase | L-Glutamine + H2O => L-Glutamate + Ammonium | cytosol | 6.3.5.5 | WP_037918695.1 | -
Glutamate dehydrogenase  NAD | L-Glutamate + H2O + NAD+ => 2-Oxoglutarate + H+ + NADH + Ammonium | cytosol | 1.4.1.4 | WP_025046754.1 | -
Glutamate dehydrogenase (NADP) | L-Glutamate + H2O + NADP+ <=> 2-Oxoglutarate + H+ + NADPH + Ammonium | cytosol | 1.4.1.4 | WP_025046754.1 | -
Glutamate synthase (NADPH) | 2-Oxoglutarate + L-Glutamine + H+ + NADPH => 2 L-Glutamate + NADP+ | cytosol | 1.4.1.13 | WP_025047291.1 and WP_025047293.1 | -